Pathway: Tyrosine metabolism - Methanococcoides methylutens
KEGG pathway mmet00350
Organism: Methanococcoides methylutens (Prokaryotes > Archaea > Methanobacteriota > Methanococcoides)
Derived from the reference map by orthology, which does not show that the pathway is active here.
Class: Metabolism > Amino acid metabolism

[Reactions]
L-Tyrosine <=> 3-(4-Hydroxyphenyl)pyruvate. L-Tyrosine + 2-Oxoglutarate <=> 3-(4-Hydroxyphenyl)pyruvate + L-Glutamate (R00734, EC 2.6.1.1, 2.6.1.9). Catalysed by aspartate aminotransferase: MCMEM_0117, MCMEM_0909; histidinol-phosphate aminotransferase: MCMEM_0379.
L-Tyrosine => Tyramine. L-Tyrosine <=> Tyramine + CO2 (R00736, EC 4.1.1.25). Catalysed by tyrosine decarboxylase / aspartate 1-decarboxylase: MCMEM_2203.

[Compounds on the reference map, across all species]
Pyruvate; Succinate; L-Tyrosine; Fumarate; Phenol; Acetoacetate; Succinate semialdehyde; 3,4-Dihydroxy-L-phenylalanine; Tyramine; Hydroquinone; Homogentisate; L-Noradrenaline; 2,5-Dihydroxybenzoate; 4-Hydroxyphenylacetate; L-Adrenaline; 4-Coumarate; Dopaquinone; 4-Maleylacetoacetate; 3,5-Diiodo-L-tyrosine; 4-Fumarylacetoacetate; 3,4-Dihydroxyphenylacetate; 3-(4-Hydroxyphenyl)pyruvate; Maleic acid; L-Dopachrome; Thyroxine; Rosmarinate; Maleylpyruvate; N-Methyltyramine; Triiodothyronine; 3-Fumarylpyruvate; 3-Iodo-L-tyrosine; 2-Oxohept-3-enedioate; 4-Chlorophenylacetate; Dopamine; 4-Hydroxyphenylacetaldehyde; (R)-3-(4-Hydroxyphenyl)lactate; 3,4-Dihydroxyphenylacetaldehyde; 3-(3,4-Dihydroxyphenyl)pyruvate; 5-Carboxy-2-oxohept-3-enedioate; 5,6-Dihydroxyindole-2-carboxylate; 5-Carboxymethyl-2-hydroxymuconate; 3-Amino-3-(4-hydroxyphenyl)propanoate; 2-Hydroxy-5-carboxymethylmuconate semialdehyde; 4-(L-Alanin-3-yl)-2-hydroxy-cis,cis-muconate 6-semialdehyde; 5-(L-Alanin-3-yl)-2-hydroxy-cis,cis-muconate 6-semialdehyde; 4-Hydroxyphenylacetyl-CoA; 2-Hydroxy-3-(4-hydroxyphenyl)propenoate; 3,4-Dihydroxyphenylethyleneglycol; 3,4-Dihydroxymandelaldehyde; 5,6-Dihydroxyindole; Indole-5,6-quinone; 3,4-Dihydroxymandelate; 3-Methoxy-4-hydroxyphenylacetaldehyde; Homovanillate; 3-Methoxy-4-hydroxyphenylglycolaldehyde; 3-Methoxy-4-hydroxymandelate; Gentisate aldehyde; 3-Methoxytyramine; L-Metanephrine; L-Normetanephrine; 3-Hydroxyphenylacetate; 3-Methoxy-4-hydroxyphenylethyleneglycol; 4-Hydroxyphenylacetylglutamic acid; p-Hydroxyphenylacetylglycine; 2-Hydroxyhepta-2,4-dienedioate; 2-Carboxy-2,3-dihydro-5,6-dihydroxyindole; 4-Hydroxyphenylethanol; Salidroside; Stizolobate; Stizolobinate; Hordenine; 2,4-Dihydroxyhept-2-enedioate; 3,4-Dihydroxyphenylpropanoate; Cysteinyldopa; Phaeomelanin; Eumelanin; 5,6-Indolequinone-2-carboxylic acid; (R)-3-(3,4-Dihydroxyphenyl)lactate; Atromentin

[Related pathways]
Citrate cycle (TCA cycle); Phenylalanine metabolism; Phenylalanine, tyrosine and tryptophan biosynthesis; Pyruvate metabolism; Butanoate metabolism
